Chromatin organisation > chromatin structure
Lotus japonicus, MapMan bin assignment (PLAZA 5.0)

Identifier: 12.1
Parent bin: Chromatin organisation
Child terms with annotated genes: Chromatin organisation > chromatin structure > DNA wrapping (47); Chromatin organisation > chromatin structure > DNA bridging (7); Chromatin organisation > chromatin structure > DNA bending (11); Chromatin organisation > chromatin structure > structure modulation (2)

Chromatin organisation > chromatin structure > DNA wrapping (47):
- Lj1g0000982
- Lj1g0003631
- Lj1g0005530
- Lj1g0011017
- Lj1g0012441
- Lj1g0015102
- Lj1g0018238
- Lj1g0019352
- Lj1g0022425
- Lj1g0026002
- Lj2g0027001
- Lj3g0000114
- Lj3g0000636
- Lj3g0001339
- Lj3g0001745
- Lj3g0004714
- Lj3g0011571
- Lj3g0012689
- Lj3g0019527
- Lj3g0020202
- Lj3g0020745
- Lj3g0026424
- Lj3g0027100
- Lj3g0027292
- Lj3g0027723
- Lj4g0005777
- Lj4g0013162
- Lj4g0016934
- Lj4g0019265
- Lj4g0023055
- Lj4g0024784
- Lj4g0026762
- Lj5g0001274
- Lj5g0001392
- Lj5g0005783
- Lj5g0020874
- Lj5g0027721
- Lj6g0000612
- Lj6g0002063
- Lj6g0004049
- Lj6g0010159
- Lj6g0011807
- Lj6g0015658
- Lj6g0020411
- Lj6g0027316
- LjContig00088g0013125
- LjContig00141g0020167

Chromatin organisation > chromatin structure > DNA bridging (7):
- Lj1g0014482
- Lj1g0017141
- Lj1g0021056
- Lj2g0027402
- Lj5g0015872
- Lj5g0017035
- Lj5g0019674

Chromatin organisation > chromatin structure > DNA bending (11):
Lj1g0017531, Lj5g0017221, Lj1g0014439, Lj3g0005977, Lj1g0009116, Lj4g0004315, Lj5g0016874, Lj2g0028112, Lj4g0021447, Lj1g0016144, Lj1g0016814

Chromatin organisation > chromatin structure > structure modulation (2):
LjContig00081g0007565, Lj1g0012650
